Protoporphyrin-IX biosynthesis in Pantoea vagans

Class: Porphyrin-containing compound metabolism. Proteins placed by automatic annotation (unreviewed entries).

Sub-pathway: 5-aminolevulinate from L-glutamyl-tRNA(Glu)
Step 1 of 2: glutamyl-tRNA reductase (EC 1.2.1.70). Genes: hemA (LK04_07200, A0A0U3UQL2)
  (S)-4-amino-5-oxopentanoate + tRNA(Glu) + NADP(+) = L-glutamyl-tRNA(Glu) + NADPH + H(+) [RHEA:12344]
Step 2 of 2: glutamate-1-semialdehyde 2,1-aminomutase (EC 5.4.3.8). Genes: hemL (LK04_15030, A0A0U3T6E9)
  (S)-4-amino-5-oxopentanoate = 5-aminolevulinate [RHEA:14265]

Sub-pathway: coproporphyrinogen-III from 5-aminolevulinate
Step 1 of 4: porphobilinogen synthase (EC 4.2.1.24). Genes: LK04_00380 (A0A0U3TAM1)
  2 5-aminolevulinate = porphobilinogen + 2 H2O + H(+) [RHEA:24064]
Step 2 of 4: hydroxymethylbilane synthase (EC 2.5.1.61). Genes: hemC (LK04_18065, A0A0U3UDY7)
  4 porphobilinogen + H2O = hydroxymethylbilane + 4 NH4(+) [RHEA:13185]
Step 3 of 4: uroporphyrinogen-III synthase (EC 4.2.1.75). Genes: hemD (LK04_18070, A0A0U3T812)
  hydroxymethylbilane = uroporphyrinogen III + H2O [RHEA:18965]
Step 4 of 4: uroporphyrinogen decarboxylase (EC 4.1.1.37). Genes: hemE (LK04_17710, A0A0U3VHC2)
  uroporphyrinogen III + 4 H(+) = coproporphyrinogen III + 4 CO2 [RHEA:19865]

Sub-pathway: protoporphyrinogen-IX from coproporphyrinogen-III (AdoMet route)
Step 1 of 1: coproporphyrinogen dehydrogenase (EC 1.3.98.3). Genes: LK04_19170 (A0A0U3L0L1)
  coproporphyrinogen III + 2 S-adenosyl-L-methionine = protoporphyrinogen IX + 2 5'-deoxyadenosine + 2 L-methionine + 2 CO2 [RHEA:15425]

Sub-pathway: protoporphyrinogen-IX from coproporphyrinogen-III (O2 route)
Step 1 of 1: coproporphyrinogen oxidase (EC 1.3.3.3). Genes: hemF (LK04_04575, A0A0U3JW84)
  coproporphyrinogen III + O2 + 2 H(+) = protoporphyrinogen IX + 2 CO2 + 2 H2O [RHEA:18257]

Sub-pathway: protoporphyrin-IX from protoporphyrinogen-IX
Step 1 of 1: protoporphyrinogen IX dehydrogenase (quinone) (EC 1.3.5.3). Genes: hemG (LK04_17850, A0A0U3UVX2)
  protoporphyrinogen IX + 3 a menaquinone = protoporphyrin IX + 3 a menaquinol [RHEA:27409]
  protoporphyrinogen IX + 3 a quinone = protoporphyrin IX + 3 a quinol [RHEA:65032]
  protoporphyrinogen IX + 3 a ubiquinone = protoporphyrin IX + 3 a ubiquinol [RHEA:63936]
